Organism: Brumicola pallidula DSM 14239 = ACAM 615. Proteins placed by automatic annotation (unreviewed entries).

Sub-pathway: UDP-alpha-D-glucuronate from UDP-alpha-D-glucose
Step 1 of 1: UDP-glucose 6-dehydrogenase (EC 1.1.1.22). Genes: ywqF (GPAL_3026, K6ZHQ9)
  UDP-alpha-D-glucose + 2 NAD(+) + H2O = UDP-alpha-D-glucuronate + 2 NADH + 3 H(+) [RHEA:23596]

Pathway: UDP-alpha-D-glucuronate biosynthesis (nucleotide-sugar biosynthesis) in Brumicola pallidula DSM 14239 = ACAM 615.
